# Carbohydrate metabolism > nucleotide sugar biosynthesis > nucleotide rhamnose biosynthesis > UDP-L-rhamnose synthase (RHM)

Organism: Manihot esculenta
Source: MapMan bin assignment (MapMan store resource 540)

Genes assigned to this bin (3):
- LOC110611766 (trifunctional UDP-glucose 4,6-dehydratase/UDP-4-keto-6-deoxy-D-glucose 3,5-epimerase/UDP-4-keto-L-rhamnose-reductase RHM1)
- LOC110602162 (trifunctional UDP-glucose 4,6-dehydratase/UDP-4-keto-6-deoxy-D-glucose 3,5-epimerase/UDP-4-keto-L-rhamnose-reductase RHM1)
- LOC110602884 (trifunctional UDP-glucose 4,6-dehydratase/UDP-4-keto-6-deoxy-D-glucose 3,5-epimerase/UDP-4-keto-L-rhamnose-reductase RHM2)

Identifier: 3.13.6.1
Parent bin: Carbohydrate metabolism > nucleotide sugar biosynthesis > nucleotide rhamnose biosynthesis
